Organism: Flaviaesturariibacter aridisoli. Proteins placed by automatic annotation (unreviewed entries).

Member: cysteine desulfurase (EC 2.8.1.7). Genes: iscS (E0486_00820, A0A4R4E6B9)
  (sulfur carrier)-H + L-cysteine = (sulfur carrier)-SH + L-alanine [RHEA:43892]

Pathway: iron-sulfur cluster biosynthesis (cofactor biosynthesis) in Flaviaesturariibacter aridisoli.
